Glycerophospholipid metabolism in Nyctereutes procyonoides

Class: Membrane lipid metabolism. Proteins placed by automatic annotation (unreviewed entries).

Member: glycerone-phosphate O-acyltransferase (EC 2.3.1.42). Genes: NYPRO_LOCUS23928 (A0A811ZSE6)
  dihydroxyacetone phosphate + an acyl-CoA = a 1-acylglycerone 3-phosphate + CoA [RHEA:17657]
  dihydroxyacetone phosphate + hexadecanoyl-CoA = 1-hexadecanoylglycerone 3-phosphate + CoA [RHEA:40715]
